PS > lightreaction
Eucalyptus grandis, MapMan bin assignment (MapMan 3, Phytozome 201)

Identifier: 1.1
Parent bin: PS
Child terms with annotated genes: PS > lightreaction > photosystem II (54); PS > lightreaction > photosystem I (14); PS > lightreaction > cytochrome b6/f (10); PS > lightreaction > ATP synthase (10); PS > lightreaction > other electron carrier (ox/red) (21); PS > lightreaction > NADH DH (7); PS > lightreaction > state transition (1); PS > lightreaction > cyclic electron flow-chlororespiration (17); PS > lightreaction (1); PS > lightreaction > binding proteins > Chlorophyll a (1); PS > lightreaction > binding proteins > Chlorophyll b (1); PS > lightreaction > PS II > PQ (1)

PS > lightreaction > photosystem II (54):
- LOC104419918 (chlorophyll a-b binding protein CP24 10A, chloroplastic)
- LOC104449539 (protein LOW PSII ACCUMULATION 2, chloroplastic)
- EUGRSUZ_A01999
- EUGRSUZ_L02492
- LOC104437528 (psbQ-like protein 3, chloroplastic)
- LOC104448352 (photosynthetic NDH subunit of lumenal location 3, chloroplastic)
- LOC104452190 (photosystem II 22 kDa protein, chloroplastic)
- LOC104418635 (oxygen-evolving enhancer protein 1, chloroplastic)
- EUGRSUZ_K03086
- EUGRSUZ_K03092
- EUGRSUZ_K03081
- LOC104448660 (photosystem II 10 kDa polypeptide, chloroplastic)
- LOC104433464 (photosystem II core complex proteins psbY, chloroplastic)
- LOC104448970 (chlorophyll a-b binding protein 7, chloroplastic)
- LOC104449639 (psbP domain-containing protein 4, chloroplastic)
- LOC104444821 (chlorophyll a-b binding protein of LHCII type 1)
- LOC104442364 (oxygen-evolving enhancer protein 2, chloroplastic)
- EUGRSUZ_B02132
- LOC104448965 (psbP domain-containing protein 3, chloroplastic)
- LOC104456878 (psbP domain-containing protein 1, chloroplastic)
- XM_030623821.1
- LOC104426439 (uncharacterized LOC104426439)
- LOC104421798 (chlorophyll a-b binding protein 6, chloroplastic)
- EUGRSUZ_G02841
- EUGRSUZ_K03094
- LOC104454667 (thylakoid lumenal 19 kDa protein, chloroplastic)
- LOC104440810 (chlorophyll a-b binding protein of LHCII type 1)
- LOC104431277 (photosynthetic NDH subunit of lumenal location 2, chloroplastic)
- EUGRSUZ_F01309
- LOC104452536 (light-harvesting complex-like protein OHP1, chloroplastic)
- LOC104454269 (photosynthetic NDH subunit of lumenal location 1, chloroplastic)
- LOC104427457 (photosystem II reaction center W protein, chloroplastic)
- EUGRSUZ_G02234
- LOC104425181 (chlorophyll a-b binding protein 8, chloroplastic)
- EUGRSUZ_K02067
- LOC104437481 (psbQ-like protein 3, chloroplastic)
- LOC104426441 (light-harvesting complex-like protein OHP1, chloroplastic)
- LOC104454267 (psbP-like protein 1, chloroplastic)
- LOC104414135 (thylakoid lumenal 19 kDa protein, chloroplastic)
- EUGRSUZ_F03245
- EUGRSUZ_L03253
- LOC104450023 (photosystem II 10 kDa polypeptide, chloroplastic)
- LOC104416005 (psbP domain-containing protein 2, chloroplastic)
- LOC104429368 (photosystem II D1 precursor processing protein PSB27-H2, chloroplastic)
- LOC104424876 (photosystem II repair protein PSB27-H1, chloroplastic)
- LOC104420288 (psbQ-like protein 3, chloroplastic)
- EUGRSUZ_B01572
- LOC104454394 (chlorophyll a-b binding protein CP29.3, chloroplastic)
- LOC104450748 (chlorophyll a-b binding protein CP26, chloroplastic)
- EUGRSUZ_L02948
- EUGRSUZ_E02404
- EUGRSUZ_H01947
- EUGRSUZ_A01995
- EUGRSUZ_A00264

PS > lightreaction > photosystem I (14):
LOC104423096, LOC104421798, EUGRSUZ_H03534, LOC104450382, XM_030635925.1, XM_030650035.1, LOC104443326, LOC104432555, EUGRSUZ_K02362, LOC104447896, LOC104440741, LOC104418117, EUGRSUZ_H00828, LOC104433956

PS > lightreaction > cytochrome b6/f (10):
LOC104448387, EUGRSUZ_E02606, EUGRSUZ_I02540, LOC104452932, LOC104418790, EUGRSUZ_D01001, LOC104453242, EUGRSUZ_E01113, LOC104440214, EUGRSUZ_E04205

PS > lightreaction > ATP synthase (10):
- EUGRSUZ_A00333
- EUGRSUZ_F02916
- EUGRSUZ_G00227
- EUGRSUZ_H02991
- EUGRSUZ_J02738
- EUGRSUZ_K01127
- LOC104441281 (protein CONSERVED ONLY IN THE GREEN LINEAGE 160, chloroplastic)
- LOC104448229 (ATP synthase gamma chain, chloroplastic)
- LOC104450797 (ATP synthase subunit delta, chloroplastic)
- XM_030637869.1

PS > lightreaction > other electron carrier (ox/red) (21):
LOC104450378, LOC104444487, LOC104437723, EUGRSUZ_E01705, LOC104421483, EUGRSUZ_L02133, XM_030650647.1, LOC104430345, EUGRSUZ_G00240, LOC104439895, LOC104421303, EUGRSUZ_G00241, LOC104444594, XM_030635490.1, LOC104419651, EUGRSUZ_C02845, XM_030633819.1, LOC104449901, LOC104421130, LOC104419978, XM_030633777.1

PS > lightreaction > NADH DH (7):
- EUGRSUZ_A02746
- EUGRSUZ_A02747
- EUGRSUZ_I00205
- LOC104422340 (NAD(P)H-quinone oxidoreductase subunit N, chloroplastic)
- LOC104433221 (probable NAD(P)H dehydrogenase subunit CRR3, chloroplastic)
- LOC104453690 (NAD(P)H-quinone oxidoreductase subunit L, chloroplastic)
- XM_030647366.1

PS > lightreaction > state transition (1):
- LOC104453817 (serine/threonine-protein kinase STN7, chloroplastic)

PS > lightreaction > cyclic electron flow-chlororespiration (17):
LOC104441821 EUGRSUZ_B03250 EUGRSUZ_B00850 LOC104425265 LOC120294157 EUGRSUZ_B00847 EUGRSUZ_E03967 EUGRSUZ_J02732 EUGRSUZ_F01268 EUGRSUZ_H02873 EUGRSUZ_K01620 LOC104414439 EUGRSUZ_I00925 LOC104450565 LOC104445658 EUGRSUZ_G01321 EUGRSUZ_A02745

PS > lightreaction (1):
phytol

PS > lightreaction > binding proteins > Chlorophyll a (1):
- chlorophyll a

PS > lightreaction > binding proteins > Chlorophyll b (1):
chlorophyll b

PS > lightreaction > PS II > PQ (1):
decyl-plastoquinone
